One subsystem of EMBL GEMs Terrimicrobium sacchariphilum NM 5, a genome-scale metabolic model of Terrimicrobium sacchariphilum NM 5: 4 reactions and 5 genes.
The model file names no subsystems; reactions are grouped by the subsystem or pathway that their identifiers have in BiGG, VMH, KEGG or MetaCyc, so a group may be only a fragment of its pathway.

1. Glutamine synthetase, EC 6.3.1.2
   ATP + L-Glutamate + Ammonium → ADP + L-Glutamine + H+ + Phosphate  (cytosol)
   Genes: WP_075078595.1 or WP_075080591.1

2. Glutaminase, EC 6.3.5.5
   L-Glutamine + H2O → L-Glutamate + Ammonium  (cytosol)
   Genes: WP_075079691.1 or WP_075081133.1

3. Glutamate dehydrogenase  NAD, EC 1.4.1.4
   L-Glutamate + H2O + NAD+ → 2-Oxoglutarate + H+ + NADH + Ammonium  (cytosol)
   Genes: WP_084400752.1

4. Glutamate dehydrogenase (NADP), EC 1.4.1.4
   L-Glutamate + H2O + NADP+ ⇌ 2-Oxoglutarate + H+ + NADPH + Ammonium  (cytosol)
   Genes: WP_084400752.1

Subsystem: Glutamate metabolism